Vesicle trafficking > post-Golgi trafficking > vesicle tethering > RAB5-RAB7-dependent pathway > MON1-CCZ1 RAB7 nucleotide exchange factor complex > component CCZ1
Oryza sativa ssp. japonica, MapMan bin assignment (PLAZA 5.0)

Identifier: 22.3.4.5.5.2
Parent bin: Vesicle trafficking > post-Golgi trafficking > vesicle tethering > RAB5-RAB7-dependent pathway > MON1-CCZ1 RAB7 nucleotide exchange factor complex

Genes assigned to this bin (1):
- CCZ1 (vacuolar fusion protein CCZ1 homolog)
